Pool reactions in Homo sapiens (part 3 of 3)
Subsystem of ecHumanGEM (ecModels, model), a genome-scale metabolic model of Homo sapiens. It holds 67 reactions and 19 genes.

reaction | equation | compartment | EC | gene rule | PMID
HMR_0556 | 0.0005 1-acylglycerol-3P-10,13,16,19-doco + 0.0005 1-acylglycerol-3P-10,13,16-docosa + 0.0005 1-acylglycerol-3P-10-heptade + 0.0005 1-acylglycerol-3P-11,14,17-eico + 0.0005 1-acylglycerol-3P-11,14-eicosa + 0.0005 1-acylglycerol-3P-11-docose + 0.0005 1-acylglycerol-3P-11-eico + 0.0005 1-acylglycerol-3P-12,15,18,21-tetra + 0.0005 1-acylglycerol-3P-13,16,19-doco + 0.0005 1-acylglycerol-3P-13,16-docosa + 0.0005 1-acylglycerol-3P-13-docose + 0.0005 1-acylglycerol-3P-13-eicose + 0.0005 1-acylglycerol-3P-13-octade + 0.0005 1-acylglycerol-3P-15-tetra + 0.0252 1-acylglycerol-3P-4,7,10,13,16,19-doco + 0.0039 1-acylglycerol-3P-4,7,10,13,16-docosa + 0.0109 1-acylglycerol-3P-5,8,11,14,17-eico + 0.0005 1-acylglycerol-3P-5,8,11-eico + 0.0005 1-acylglycerol-3P-5-tetrade + 0.0005 1-acylglycerol-3P-6,9,12,15,18,21-tetra + 0.0005 1-acylglycerol-3P-6,9,12,15,18-tetraco + 0.0026 1-acylglycerol-3P-6,9,12,15-octa + 0.0005 1-acylglycerol-3P-6,9-octa + 0.0056 1-acylglycerol-3P-7,10,13,16,19-docosa + 0.0011 1-acylglycerol-3P-7,10,13,16-docosa + 0.0105 1-acylglycerol-3P-7-hexade + 0.0005 1-acylglycerol-3P-7-octade + 0.0005 1-acylglycerol-3P-7-tetrade + 0.0178 1-acylglycerol-3P-8,11,14,17-eico + 0.0005 1-acylglycerol-3P-8,11-eico + 0.0005 1-acylglycerol-3P-9,12,15,18,21-tetra + 0.0005 1-acylglycerol-3P-9,12,15,18-tetraco + 0.0005 1-acylglycerol-3P-9-eicose + 0.0005 1-acylglycerol-3P-9-heptade + 0.0005 1-acylglycerol-3P-9-octade + 0.0005 1-acylglycerol-3P-9-tetrade + 0.0709 1-acylglycerol-3P-arach + 0.0271 1-acylglycerol-3P-cis-vac + 0.0228 1-acylglycerol-3P-dihomo-gamma + 0.0005 1-acylglycerol-3P-docosa + 0.0005 1-acylglycerol-3P-eico + 0.0036 1-acylglycerol-3P-gamma-lin + 0.0005 1-acylglycerol-3P-heneico + 0.0005 1-acylglycerol-3P-heptade + 0.0005 1-acylglycerol-3P-hexacosa + 0.0005 1-acylglycerol-3P-hexecose + 0.0005 1-acylglycerol-3P-laur + 0.2479 1-acylglycerol-3P-lin + 0.0047 1-acylglycerol-3P-linolen + 0.0054 1-acylglycerol-3P-myrist + 0.0005 1-acylglycerol-3P-nanode + 0.1143 1-acylglycerol-3P-ol + 0.2781 1-acylglycerol-3P-palm + 0.0005 1-acylglycerol-3P-palmn + 0.0005 1-acylglycerol-3P-pentade + 0.1271 1-acylglycerol-3P-stea + 0.0005 1-acylglycerol-3P-tetraco + 0.0005 1-acylglycerol-3P-trico + 0.0005 1-acylglycerol-3P-tridec => 1-acylglycerol-3P-LD-PC pool (liver tissue) | cytosol | - | - | -
HMR_0557 | 0.0005 1-acylglycerol-3P-10,13,16,19-doco + 0.0005 1-acylglycerol-3P-10,13,16-docosa + 0.0005 1-acylglycerol-3P-10-heptade + 0.0005 1-acylglycerol-3P-11,14,17-eico + 0.0005 1-acylglycerol-3P-11,14-eicosa + 0.0005 1-acylglycerol-3P-11-docose + 0.0005 1-acylglycerol-3P-11-eico + 0.0005 1-acylglycerol-3P-12,15,18,21-tetra + 0.0005 1-acylglycerol-3P-13,16,19-doco + 0.0005 1-acylglycerol-3P-13,16-docosa + 0.0005 1-acylglycerol-3P-13-docose + 0.0005 1-acylglycerol-3P-13-eicose + 0.0005 1-acylglycerol-3P-13-octade + 0.0005 1-acylglycerol-3P-15-tetra + 0.0459 1-acylglycerol-3P-4,7,10,13,16,19-doco + 0.0052 1-acylglycerol-3P-4,7,10,13,16-docosa + 0.0221 1-acylglycerol-3P-5,8,11,14,17-eico + 0.0005 1-acylglycerol-3P-5,8,11-eico + 0.0005 1-acylglycerol-3P-5-tetrade + 0.0005 1-acylglycerol-3P-6,9,12,15,18,21-tetra + 0.0005 1-acylglycerol-3P-6,9,12,15,18-tetraco + 0.0025 1-acylglycerol-3P-6,9,12,15-octa + 0.0005 1-acylglycerol-3P-6,9-octa + 0.0067 1-acylglycerol-3P-7,10,13,16,19-docosa + 0.0007 1-acylglycerol-3P-7,10,13,16-docosa + 0.0327 1-acylglycerol-3P-7-hexade + 0.0005 1-acylglycerol-3P-7-octade + 0.0005 1-acylglycerol-3P-7-tetrade + 0.0163 1-acylglycerol-3P-8,11,14,17-eico + 0.0005 1-acylglycerol-3P-8,11-eico + 0.0005 1-acylglycerol-3P-9,12,15,18,21-tetra + 0.0005 1-acylglycerol-3P-9,12,15,18-tetraco + 0.0005 1-acylglycerol-3P-9-eicose + 0.0005 1-acylglycerol-3P-9-heptade + 0.0005 1-acylglycerol-3P-9-octade + 0.0005 1-acylglycerol-3P-9-tetrade + 0.2125 1-acylglycerol-3P-arach + 0.0285 1-acylglycerol-3P-cis-vac + 0.0411 1-acylglycerol-3P-dihomo-gamma + 0.0005 1-acylglycerol-3P-docosa + 0.0005 1-acylglycerol-3P-eico + 0.0011 1-acylglycerol-3P-gamma-lin + 0.0005 1-acylglycerol-3P-heneico + 0.0005 1-acylglycerol-3P-heptade + 0.0005 1-acylglycerol-3P-hexacosa + 0.0005 1-acylglycerol-3P-hexecose + 0.0005 1-acylglycerol-3P-laur + 0.1312 1-acylglycerol-3P-lin + 0.0166 1-acylglycerol-3P-linolen + 0.0319 1-acylglycerol-3P-myrist + 0.0005 1-acylglycerol-3P-nanode + 0.0619 1-acylglycerol-3P-ol + 0.1243 1-acylglycerol-3P-palm + 0.0005 1-acylglycerol-3P-palmn + 0.0005 1-acylglycerol-3P-pentade + 0.1983 1-acylglycerol-3P-stea + 0.0005 1-acylglycerol-3P-tetraco + 0.0005 1-acylglycerol-3P-trico + 0.0005 1-acylglycerol-3P-tridec => 1-acylglycerol-3P-LD-PE pool (liver tissue) | cytosol | - | - | -
HMR_0558 | 0.0005 1-acylglycerol-3P-10,13,16,19-doco + 0.0005 1-acylglycerol-3P-10,13,16-docosa + 0.0005 1-acylglycerol-3P-10-heptade + 0.0005 1-acylglycerol-3P-11,14,17-eico + 0.0005 1-acylglycerol-3P-11,14-eicosa + 0.0005 1-acylglycerol-3P-11-docose + 0.0005 1-acylglycerol-3P-11-eico + 0.0005 1-acylglycerol-3P-12,15,18,21-tetra + 0.0005 1-acylglycerol-3P-13,16,19-doco + 0.0005 1-acylglycerol-3P-13,16-docosa + 0.0005 1-acylglycerol-3P-13-docose + 0.0005 1-acylglycerol-3P-13-eicose + 0.0005 1-acylglycerol-3P-13-octade + 0.0005 1-acylglycerol-3P-15-tetra + 0.0931 1-acylglycerol-3P-4,7,10,13,16,19-doco + 0.0055 1-acylglycerol-3P-4,7,10,13,16-docosa + 0.0286 1-acylglycerol-3P-5,8,11,14,17-eico + 0.0005 1-acylglycerol-3P-5,8,11-eico + 0.0005 1-acylglycerol-3P-5-tetrade + 0.0005 1-acylglycerol-3P-6,9,12,15,18,21-tetra + 0.0005 1-acylglycerol-3P-6,9,12,15,18-tetraco + 0.0025 1-acylglycerol-3P-6,9,12,15-octa + 0.0005 1-acylglycerol-3P-6,9-octa + 0.0329 1-acylglycerol-3P-7,10,13,16,19-docosa + 0.0043 1-acylglycerol-3P-7,10,13,16-docosa + 0.0058 1-acylglycerol-3P-7-hexade + 0.0005 1-acylglycerol-3P-7-octade + 0.0005 1-acylglycerol-3P-7-tetrade + 0.0174 1-acylglycerol-3P-8,11,14,17-eico + 0.0005 1-acylglycerol-3P-8,11-eico + 0.0005 1-acylglycerol-3P-9,12,15,18,21-tetra + 0.0005 1-acylglycerol-3P-9,12,15,18-tetraco + 0.0005 1-acylglycerol-3P-9-eicose + 0.0005 1-acylglycerol-3P-9-heptade + 0.0005 1-acylglycerol-3P-9-octade + 0.0005 1-acylglycerol-3P-9-tetrade + 0.2005 1-acylglycerol-3P-arach + 0.0131 1-acylglycerol-3P-cis-vac + 0.0089 1-acylglycerol-3P-dihomo-gamma + 0.0005 1-acylglycerol-3P-docosa + 0.0005 1-acylglycerol-3P-eico + 0.0011 1-acylglycerol-3P-gamma-lin + 0.0005 1-acylglycerol-3P-heneico + 0.0005 1-acylglycerol-3P-heptade + 0.0005 1-acylglycerol-3P-hexacosa + 0.0005 1-acylglycerol-3P-hexecose + 0.0005 1-acylglycerol-3P-laur + 0.0177 1-acylglycerol-3P-lin + 0.0035 1-acylglycerol-3P-linolen + 0.0055 1-acylglycerol-3P-myrist + 0.0005 1-acylglycerol-3P-nanode + 0.0323 1-acylglycerol-3P-ol + 0.0337 1-acylglycerol-3P-palm + 0.0005 1-acylglycerol-3P-palmn + 0.0005 1-acylglycerol-3P-pentade + 0.4731 1-acylglycerol-3P-stea + 0.0005 1-acylglycerol-3P-tetraco + 0.0005 1-acylglycerol-3P-trico + 0.0005 1-acylglycerol-3P-tridec => 1-acylglycerol-3P-LD-PS pool (liver tissue) | cytosol | - | - | -
HMR_0559 | 0.0005 1-acylglycerol-3P-10,13,16,19-doco + 0.0005 1-acylglycerol-3P-10,13,16-docosa + 0.0005 1-acylglycerol-3P-10-heptade + 0.0005 1-acylglycerol-3P-11,14,17-eico + 0.0005 1-acylglycerol-3P-11,14-eicosa + 0.0005 1-acylglycerol-3P-11-docose + 0.0005 1-acylglycerol-3P-11-eico + 0.0005 1-acylglycerol-3P-12,15,18,21-tetra + 0.0005 1-acylglycerol-3P-13,16,19-doco + 0.0005 1-acylglycerol-3P-13,16-docosa + 0.0005 1-acylglycerol-3P-13-docose + 0.0005 1-acylglycerol-3P-13-eicose + 0.0005 1-acylglycerol-3P-13-octade + 0.0005 1-acylglycerol-3P-15-tetra + 0.0269 1-acylglycerol-3P-4,7,10,13,16,19-doco + 0.0124 1-acylglycerol-3P-4,7,10,13,16-docosa + 0.0043 1-acylglycerol-3P-5,8,11,14,17-eico + 0.0005 1-acylglycerol-3P-5,8,11-eico + 0.0005 1-acylglycerol-3P-5-tetrade + 0.0005 1-acylglycerol-3P-6,9,12,15,18,21-tetra + 0.0005 1-acylglycerol-3P-6,9,12,15,18-tetraco + 0.0027 1-acylglycerol-3P-6,9,12,15-octa + 0.0005 1-acylglycerol-3P-6,9-octa + 0.0101 1-acylglycerol-3P-7,10,13,16,19-docosa + 0.0031 1-acylglycerol-3P-7,10,13,16-docosa + 0.0053 1-acylglycerol-3P-7-hexade + 0.0005 1-acylglycerol-3P-7-octade + 0.0005 1-acylglycerol-3P-7-tetrade + 0.0179 1-acylglycerol-3P-8,11,14,17-eico + 0.0005 1-acylglycerol-3P-8,11-eico + 0.0005 1-acylglycerol-3P-9,12,15,18,21-tetra + 0.0005 1-acylglycerol-3P-9,12,15,18-tetraco + 0.0005 1-acylglycerol-3P-9-eicose + 0.0005 1-acylglycerol-3P-9-heptade + 0.0005 1-acylglycerol-3P-9-octade + 0.0005 1-acylglycerol-3P-9-tetrade + 0.2118 1-acylglycerol-3P-arach + 0.0266 1-acylglycerol-3P-cis-vac + 0.0228 1-acylglycerol-3P-dihomo-gamma + 0.0005 1-acylglycerol-3P-docosa + 0.0005 1-acylglycerol-3P-eico + 0.0012 1-acylglycerol-3P-gamma-lin + 0.0005 1-acylglycerol-3P-heneico + 0.0005 1-acylglycerol-3P-heptade + 0.0005 1-acylglycerol-3P-hexacosa + 0.0005 1-acylglycerol-3P-hexecose + 0.0005 1-acylglycerol-3P-laur + 0.0678 1-acylglycerol-3P-lin + 0.0019 1-acylglycerol-3P-linolen + 0.0056 1-acylglycerol-3P-myrist + 0.0005 1-acylglycerol-3P-nanode + 0.136 1-acylglycerol-3P-ol + 0.0678 1-acylglycerol-3P-palm + 0.0005 1-acylglycerol-3P-palmn + 0.0005 1-acylglycerol-3P-pentade + 0.3553 1-acylglycerol-3P-stea + 0.0005 1-acylglycerol-3P-tetraco + 0.0005 1-acylglycerol-3P-trico + 0.0005 1-acylglycerol-3P-tridec => 1-acylglycerol-3P-LD-PI pool (liver tissue) | cytosol | - | - | -
HMR_0560 | 0.002 1-acylglycerol-3P-10,13,16,19-doco + 0.002 1-acylglycerol-3P-10,13,16-docosa + 0.002 1-acylglycerol-3P-10-heptade + 0.002 1-acylglycerol-3P-11,14,17-eico + 0.002 1-acylglycerol-3P-11,14-eicosa + 0.002 1-acylglycerol-3P-11-docose + 0.002 1-acylglycerol-3P-11-eico + 0.002 1-acylglycerol-3P-12,15,18,21-tetra + 0.002 1-acylglycerol-3P-13,16,19-doco + 0.002 1-acylglycerol-3P-13,16-docosa + 0.002 1-acylglycerol-3P-13-docose + 0.002 1-acylglycerol-3P-13-eicose + 0.002 1-acylglycerol-3P-13-octade + 0.002 1-acylglycerol-3P-15-tetra + 0.003 1-acylglycerol-3P-4,7,10,13,16,19-doco + 0.002 1-acylglycerol-3P-4,7,10,13,16-docosa + 0.0068 1-acylglycerol-3P-5,8,11,14,17-eico + 0.002 1-acylglycerol-3P-5,8,11-eico + 0.002 1-acylglycerol-3P-5-tetrade + 0.002 1-acylglycerol-3P-6,9,12,15,18,21-tetra + 0.002 1-acylglycerol-3P-6,9,12,15,18-tetraco + 0.002 1-acylglycerol-3P-6,9,12,15-octa + 0.002 1-acylglycerol-3P-6,9-octa + 0.002 1-acylglycerol-3P-7,10,13,16,19-docosa + 0.002 1-acylglycerol-3P-7,10,13,16-docosa + 0.0358 1-acylglycerol-3P-7-hexade + 0.002 1-acylglycerol-3P-7-octade + 0.002 1-acylglycerol-3P-7-tetrade + 0.002 1-acylglycerol-3P-8,11,14,17-eico + 0.002 1-acylglycerol-3P-8,11-eico + 0.002 1-acylglycerol-3P-9,12,15,18,21-tetra + 0.002 1-acylglycerol-3P-9,12,15,18-tetraco + 0.002 1-acylglycerol-3P-9-eicose + 0.002 1-acylglycerol-3P-9-heptade + 0.002 1-acylglycerol-3P-9-octade + 0.002 1-acylglycerol-3P-9-tetrade + 0.0136 1-acylglycerol-3P-arach + 0.0453 1-acylglycerol-3P-cis-vac + 0.002 1-acylglycerol-3P-dihomo-gamma + 0.002 1-acylglycerol-3P-docosa + 0.002 1-acylglycerol-3P-eico + 0.002 1-acylglycerol-3P-gamma-lin + 0.002 1-acylglycerol-3P-heneico + 0.002 1-acylglycerol-3P-heptade + 0.002 1-acylglycerol-3P-hexacosa + 0.002 1-acylglycerol-3P-hexecose + 0.002 1-acylglycerol-3P-laur + 0.025 1-acylglycerol-3P-lin + 0.0075 1-acylglycerol-3P-linolen + 0.011 1-acylglycerol-3P-myrist + 0.002 1-acylglycerol-3P-nanode + 0.061 1-acylglycerol-3P-ol + 0.557 1-acylglycerol-3P-palm + 0.002 1-acylglycerol-3P-palmn + 0.002 1-acylglycerol-3P-pentade + 0.138 1-acylglycerol-3P-stea + 0.002 1-acylglycerol-3P-tetraco + 0.002 1-acylglycerol-3P-trico + 0.002 1-acylglycerol-3P-tridec => 1-acylglycerol-3P-LD-SM pool (liver tissue) | cytosol | - | - | -
HMR_0561 | 0.0001 1-acylglycerol-3P-10,13,16,19-doco + 0.0001 1-acylglycerol-3P-10,13,16-docosa + 0.0001 1-acylglycerol-3P-10-heptade + 0.0001 1-acylglycerol-3P-11,14,17-eico + 0.0001 1-acylglycerol-3P-11,14-eicosa + 0.0001 1-acylglycerol-3P-11-docose + 0.0001 1-acylglycerol-3P-11-eico + 0.0001 1-acylglycerol-3P-12,15,18,21-tetra + 0.0001 1-acylglycerol-3P-13,16,19-doco + 0.0001 1-acylglycerol-3P-13,16-docosa + 0.0001 1-acylglycerol-3P-13-docose + 0.0001 1-acylglycerol-3P-13-eicose + 0.0001 1-acylglycerol-3P-13-octade + 0.0001 1-acylglycerol-3P-15-tetra + 0.0081 1-acylglycerol-3P-4,7,10,13,16,19-doco + 0.0016 1-acylglycerol-3P-4,7,10,13,16-docosa + 0.0003 1-acylglycerol-3P-5,8,11,14,17-eico + 0.0001 1-acylglycerol-3P-5,8,11-eico + 0.0001 1-acylglycerol-3P-5-tetrade + 0.0001 1-acylglycerol-3P-6,9,12,15,18,21-tetra + 0.0001 1-acylglycerol-3P-6,9,12,15,18-tetraco + 0.0025 1-acylglycerol-3P-6,9,12,15-octa + 0.0001 1-acylglycerol-3P-6,9-octa + 0.0018 1-acylglycerol-3P-7,10,13,16,19-docosa + 0.0032 1-acylglycerol-3P-7,10,13,16-docosa + 0.0229 1-acylglycerol-3P-7-hexade + 0.0001 1-acylglycerol-3P-7-octade + 0.0001 1-acylglycerol-3P-7-tetrade + 0.0001 1-acylglycerol-3P-8,11,14,17-eico + 0.0001 1-acylglycerol-3P-8,11-eico + 0.0001 1-acylglycerol-3P-9,12,15,18,21-tetra + 0.0001 1-acylglycerol-3P-9,12,15,18-tetraco + 0.0001 1-acylglycerol-3P-9-eicose + 0.0001 1-acylglycerol-3P-9-heptade + 0.0001 1-acylglycerol-3P-9-octade + 0.0001 1-acylglycerol-3P-9-tetrade + 0.0521 1-acylglycerol-3P-arach + 0.0217 1-acylglycerol-3P-cis-vac + 0.0023 1-acylglycerol-3P-dihomo-gamma + 0.0001 1-acylglycerol-3P-docosa + 0.0001 1-acylglycerol-3P-eico + 0.003 1-acylglycerol-3P-gamma-lin + 0.0001 1-acylglycerol-3P-heneico + 0.0001 1-acylglycerol-3P-heptade + 0.0001 1-acylglycerol-3P-hexacosa + 0.0001 1-acylglycerol-3P-hexecose + 0.0001 1-acylglycerol-3P-laur + 0.281 1-acylglycerol-3P-lin + 0.0119 1-acylglycerol-3P-linolen + 0.0024 1-acylglycerol-3P-myrist + 0.0001 1-acylglycerol-3P-nanode + 0.4226 1-acylglycerol-3P-ol + 0.12 1-acylglycerol-3P-palm + 0.0001 1-acylglycerol-3P-palmn + 0.0001 1-acylglycerol-3P-pentade + 0.0384 1-acylglycerol-3P-stea + 0.0001 1-acylglycerol-3P-tetraco + 0.0001 1-acylglycerol-3P-trico + 0.0001 1-acylglycerol-3P-tridec => 1-acylglycerol-3P-bile-PC pool | cytosol | - | - | -
HMR_5234 | 2 apoA1 + 20 cholesterol + 160 cholesterol-ester pool + 30 H+ + 90 PC-LD pool + 25 PE-LD pool + 30 PS-LD pool + 75 SM pool => HDL | endoplasmic reticulum | - | - | -
HMR_5239 | 25 2-lysolecithin pool + apoB100 + 110 CDP-diacylglycerol-LD-PI pool + 680 cholesterol + 1515 cholesterol-ester pool + 220 H+ + 425 PC-LD pool + 30 PE-LD pool + 160 SM pool => LDL | endoplasmic reticulum | - | - | -
HMR_5244 | 165 2-lysolecithin pool + apoB100 + 7 apoE + 500 cholesterol + 1645 cholesterol-ester pool + H+ + 2165 PC-LD pool + 185 PE-LD pool + PI pool + 755 SM pool + 10385 TAG-VLDL pool => VLDL | endoplasmic reticulum | - | - | -
1-acylglycerol-3-phosphate pool formation and breakdown | 1-acylglycerol-3P pool => 0.0004 1-acylglycerol-3P-10,13,16,19-doco + 0.0004 1-acylglycerol-3P-10,13,16-docosa + 0.0004 1-acylglycerol-3P-10-heptade + 0.0004 1-acylglycerol-3P-11,14,17-eico + 0.0004 1-acylglycerol-3P-11,14-eicosa + 0.0004 1-acylglycerol-3P-11-docose + 0.0004 1-acylglycerol-3P-11-eico + 0.0004 1-acylglycerol-3P-12,15,18,21-tetra + 0.0004 1-acylglycerol-3P-13,16,19-doco + 0.0004 1-acylglycerol-3P-13,16-docosa + 0.0004 1-acylglycerol-3P-13-docose + 0.0004 1-acylglycerol-3P-13-eicose + 0.0004 1-acylglycerol-3P-13-octade + 0.0004 1-acylglycerol-3P-15-tetra + 0.0278 1-acylglycerol-3P-4,7,10,13,16,19-doco + 0.0038 1-acylglycerol-3P-4,7,10,13,16-docosa + 0.0116 1-acylglycerol-3P-5,8,11,14,17-eico + 0.0004 1-acylglycerol-3P-5,8,11-eico + 0.0004 1-acylglycerol-3P-5-tetrade + 0.0004 1-acylglycerol-3P-6,9,12,15,18,21-tetra + 0.0004 1-acylglycerol-3P-6,9,12,15,18-tetraco + 0.0025 1-acylglycerol-3P-6,9,12,15-octa + 0.0004 1-acylglycerol-3P-6,9-octa + 0.0059 1-acylglycerol-3P-7,10,13,16,19-docosa + 0.0014 1-acylglycerol-3P-7,10,13,16-docosa + 0.0004 1-acylglycerol-3P-7-hexade + 0.0004 1-acylglycerol-3P-7-octade + 0.0004 1-acylglycerol-3P-7-tetrade + 0.0115 1-acylglycerol-3P-8,11,14,17-eico + 0.0004 1-acylglycerol-3P-8,11-eico + 0.0004 1-acylglycerol-3P-9,12,15,18,21-tetra + 0.0004 1-acylglycerol-3P-9,12,15,18-tetraco + 0.0004 1-acylglycerol-3P-9-eicose + 0.0004 1-acylglycerol-3P-9-heptade + 0.0004 1-acylglycerol-3P-9-octade + 0.0004 1-acylglycerol-3P-9-tetrade + 0.1083 1-acylglycerol-3P-arach + 0.025 1-acylglycerol-3P-cis-vac + 0.0215 1-acylglycerol-3P-dihomo-gamma + 0.0004 1-acylglycerol-3P-docosa + 0.0004 1-acylglycerol-3P-eico + 0.0029 1-acylglycerol-3P-gamma-lin + 0.0004 1-acylglycerol-3P-heneico + 0.0004 1-acylglycerol-3P-heptade + 0.0004 1-acylglycerol-3P-hexacosa + 0.0004 1-acylglycerol-3P-hexecose + 0.0004 1-acylglycerol-3P-laur + 0.1915 1-acylglycerol-3P-lin + 0.0084 1-acylglycerol-3P-linolen + 0.0133 1-acylglycerol-3P-myrist + 0.0004 1-acylglycerol-3P-nanode + 0.1545 1-acylglycerol-3P-ol + 0.222 1-acylglycerol-3P-palm + 0.0219 1-acylglycerol-3P-palmn + 0.0004 1-acylglycerol-3P-pentade + 0.1498 1-acylglycerol-3P-stea + 0.0004 1-acylglycerol-3P-tetraco + 0.0004 1-acylglycerol-3P-trico + 0.0004 1-acylglycerol-3P-tridec | cytosol | - | - | -
1-acylglycerol-3-phosphate pool formation and breakdown (reversible) | 0.0004 1-acylglycerol-3P-10,13,16,19-doco + 0.0004 1-acylglycerol-3P-10,13,16-docosa + 0.0004 1-acylglycerol-3P-10-heptade + 0.0004 1-acylglycerol-3P-11,14,17-eico + 0.0004 1-acylglycerol-3P-11,14-eicosa + 0.0004 1-acylglycerol-3P-11-docose + 0.0004 1-acylglycerol-3P-11-eico + 0.0004 1-acylglycerol-3P-12,15,18,21-tetra + 0.0004 1-acylglycerol-3P-13,16,19-doco + 0.0004 1-acylglycerol-3P-13,16-docosa + 0.0004 1-acylglycerol-3P-13-docose + 0.0004 1-acylglycerol-3P-13-eicose + 0.0004 1-acylglycerol-3P-13-octade + 0.0004 1-acylglycerol-3P-15-tetra + 0.0278 1-acylglycerol-3P-4,7,10,13,16,19-doco + 0.0038 1-acylglycerol-3P-4,7,10,13,16-docosa + 0.0116 1-acylglycerol-3P-5,8,11,14,17-eico + 0.0004 1-acylglycerol-3P-5,8,11-eico + 0.0004 1-acylglycerol-3P-5-tetrade + 0.0004 1-acylglycerol-3P-6,9,12,15,18,21-tetra + 0.0004 1-acylglycerol-3P-6,9,12,15,18-tetraco + 0.0025 1-acylglycerol-3P-6,9,12,15-octa + 0.0004 1-acylglycerol-3P-6,9-octa + 0.0059 1-acylglycerol-3P-7,10,13,16,19-docosa + 0.0014 1-acylglycerol-3P-7,10,13,16-docosa + 0.0004 1-acylglycerol-3P-7-hexade + 0.0004 1-acylglycerol-3P-7-octade + 0.0004 1-acylglycerol-3P-7-tetrade + 0.0115 1-acylglycerol-3P-8,11,14,17-eico + 0.0004 1-acylglycerol-3P-8,11-eico + 0.0004 1-acylglycerol-3P-9,12,15,18,21-tetra + 0.0004 1-acylglycerol-3P-9,12,15,18-tetraco + 0.0004 1-acylglycerol-3P-9-eicose + 0.0004 1-acylglycerol-3P-9-heptade + 0.0004 1-acylglycerol-3P-9-octade + 0.0004 1-acylglycerol-3P-9-tetrade + 0.1083 1-acylglycerol-3P-arach + 0.025 1-acylglycerol-3P-cis-vac + 0.0215 1-acylglycerol-3P-dihomo-gamma + 0.0004 1-acylglycerol-3P-docosa + 0.0004 1-acylglycerol-3P-eico + 0.0029 1-acylglycerol-3P-gamma-lin + 0.0004 1-acylglycerol-3P-heneico + 0.0004 1-acylglycerol-3P-heptade + 0.0004 1-acylglycerol-3P-hexacosa + 0.0004 1-acylglycerol-3P-hexecose + 0.0004 1-acylglycerol-3P-laur + 0.1915 1-acylglycerol-3P-lin + 0.0084 1-acylglycerol-3P-linolen + 0.0133 1-acylglycerol-3P-myrist + 0.0004 1-acylglycerol-3P-nanode + 0.1545 1-acylglycerol-3P-ol + 0.222 1-acylglycerol-3P-palm + 0.0219 1-acylglycerol-3P-palmn + 0.0004 1-acylglycerol-3P-pentade + 0.1498 1-acylglycerol-3P-stea + 0.0004 1-acylglycerol-3P-tetraco + 0.0004 1-acylglycerol-3P-trico + 0.0004 1-acylglycerol-3P-tridec => 1-acylglycerol-3P pool | cytosol | - | - | -
acyl-CoA pool formation and breakdown | acyl-CoA pool => 0.0004 (10Z)-heptadecenoyl-CoA + 0.0004 (11Z)-docosenoyl-CoA + 0.0004 (11Z)-eicosenoyl-CoA + 0.0004 (11Z,14Z)-eicosadienoyl-CoA + 0.0004 (11Z,14Z,17Z)-eicosatrienoyl-CoA + 0.0004 (13Z)-docosenoyl-CoA + 0.0004 (13Z)-eicosenoyl-CoA + 0.0004 (13Z)-octadecenoyl-CoA + 0.0004 (13Z,16Z)-docosadienoyl-CoA + 0.0004 (15Z)-tetracosenoyl-CoA + 0.0038 (4Z,7Z,10Z,13Z,16Z)-docosapentaenoyl-CoA + 0.0278 (4Z,7Z,10Z,13Z,16Z,19Z)-docosahexaenoyl-CoA + 0.0004 (5Z,8Z,11Z)-eicosatrienoyl-CoA + 0.0116 (5Z,8Z,11Z,14Z,17Z)-eicosapentaenoyl-CoA + 0.0004 (6Z,9Z)-octadecadienoyl-CoA + 0.0025 (6Z,9Z,12Z,15Z)-octadecatetraenoyl-CoA + 0.0004 (6Z,9Z,12Z,15Z,18Z)-tetracosapentaenoyl-CoA + 0.0004 (6Z,9Z,12Z,15Z,18Z,21Z)-tetracosahexaenoyl-CoA + 0.0004 (7Z)-octadecenoyl-CoA + 0.0004 (7Z)-tetradecenoyl-CoA + 0.0014 (7Z,10Z,13Z,16Z)-docosatetraenoyl-CoA + 0.0059 (7Z,10Z,13Z,16Z,19Z)-docosapentaenoyl-CoA + 0.0004 (8Z,11Z)-eicosadienoyl-CoA + 0.0115 (8Z,11Z,14Z,17Z)-eicosatetraenoyl-CoA + 0.0004 (9E)-octadecenoyl-CoA + 0.0004 (9E)-tetradecenoyl-CoA + 0.0004 (9Z,12Z,15Z,18Z)-tetracosatetraenoyl-CoA + 0.0004 (9Z,12Z,15Z,18Z,21Z)-tetracosapentaenoyl-CoA + 0.0004 10,13,16,19-docosatetraenoyl-CoA + 0.0004 10,13,16-docosatrienoyl-CoA + 0.0004 12,15,18,21-tetracosatetraenoyl-CoA + 0.0004 13,16,19-docosatrienoyl-CoA + 0.0004 5-tetradecenoyl-CoA + 0.0004 7-hexadecenoyl-CoA + 0.0004 9-eicosenoyl-CoA + 0.0004 9-heptadecenoyl-CoA + 0.1083 arachidonyl-CoA + 0.025 cis-vaccenoyl-CoA + 0.0215 dihomo-gamma-linolenoyl-CoA + 0.0004 docosanoyl-CoA + 0.0004 eicosanoyl-CoA + 0.0029 gamma-linolenoyl-CoA + 0.0004 heneicosanoyl-CoA + 0.0004 heptadecanoyl-CoA + 0.0004 hexacosanoyl-CoA + 0.0004 hexacosenoyl-CoA + 0.0004 lauroyl-CoA + 0.0084 linolenoyl-CoA + 0.1915 linoleoyl-CoA + 0.0133 myristoyl-CoA + 0.0004 nonadecanoyl-CoA + 0.1545 oleoyl-CoA + 0.0219 palmitoleoyl-CoA + 0.222 palmitoyl-CoA + 0.0004 pentadecanoyl-CoA + 0.1498 stearoyl-CoA + 0.0004 tetracosanoyl-CoA + 0.0004 tricosanoyl-CoA + 0.0004 tridecanoyl-CoA | cytosol | - | - | -
acyl-CoA pool formation and breakdown (reversible) | 0.0004 (10Z)-heptadecenoyl-CoA + 0.0004 (11Z)-docosenoyl-CoA + 0.0004 (11Z)-eicosenoyl-CoA + 0.0004 (11Z,14Z)-eicosadienoyl-CoA + 0.0004 (11Z,14Z,17Z)-eicosatrienoyl-CoA + 0.0004 (13Z)-docosenoyl-CoA + 0.0004 (13Z)-eicosenoyl-CoA + 0.0004 (13Z)-octadecenoyl-CoA + 0.0004 (13Z,16Z)-docosadienoyl-CoA + 0.0004 (15Z)-tetracosenoyl-CoA + 0.0038 (4Z,7Z,10Z,13Z,16Z)-docosapentaenoyl-CoA + 0.0278 (4Z,7Z,10Z,13Z,16Z,19Z)-docosahexaenoyl-CoA + 0.0004 (5Z,8Z,11Z)-eicosatrienoyl-CoA + 0.0116 (5Z,8Z,11Z,14Z,17Z)-eicosapentaenoyl-CoA + 0.0004 (6Z,9Z)-octadecadienoyl-CoA + 0.0025 (6Z,9Z,12Z,15Z)-octadecatetraenoyl-CoA + 0.0004 (6Z,9Z,12Z,15Z,18Z)-tetracosapentaenoyl-CoA + 0.0004 (6Z,9Z,12Z,15Z,18Z,21Z)-tetracosahexaenoyl-CoA + 0.0004 (7Z)-octadecenoyl-CoA + 0.0004 (7Z)-tetradecenoyl-CoA + 0.0014 (7Z,10Z,13Z,16Z)-docosatetraenoyl-CoA + 0.0059 (7Z,10Z,13Z,16Z,19Z)-docosapentaenoyl-CoA + 0.0004 (8Z,11Z)-eicosadienoyl-CoA + 0.0115 (8Z,11Z,14Z,17Z)-eicosatetraenoyl-CoA + 0.0004 (9E)-octadecenoyl-CoA + 0.0004 (9E)-tetradecenoyl-CoA + 0.0004 (9Z,12Z,15Z,18Z)-tetracosatetraenoyl-CoA + 0.0004 (9Z,12Z,15Z,18Z,21Z)-tetracosapentaenoyl-CoA + 0.0004 10,13,16,19-docosatetraenoyl-CoA + 0.0004 10,13,16-docosatrienoyl-CoA + 0.0004 12,15,18,21-tetracosatetraenoyl-CoA + 0.0004 13,16,19-docosatrienoyl-CoA + 0.0004 5-tetradecenoyl-CoA + 0.0004 7-hexadecenoyl-CoA + 0.0004 9-eicosenoyl-CoA + 0.0004 9-heptadecenoyl-CoA + 0.1083 arachidonyl-CoA + 0.025 cis-vaccenoyl-CoA + 0.0215 dihomo-gamma-linolenoyl-CoA + 0.0004 docosanoyl-CoA + 0.0004 eicosanoyl-CoA + 0.0029 gamma-linolenoyl-CoA + 0.0004 heneicosanoyl-CoA + 0.0004 heptadecanoyl-CoA + 0.0004 hexacosanoyl-CoA + 0.0004 hexacosenoyl-CoA + 0.0004 lauroyl-CoA + 0.0084 linolenoyl-CoA + 0.1915 linoleoyl-CoA + 0.0133 myristoyl-CoA + 0.0004 nonadecanoyl-CoA + 0.1545 oleoyl-CoA + 0.0219 palmitoleoyl-CoA + 0.222 palmitoyl-CoA + 0.0004 pentadecanoyl-CoA + 0.1498 stearoyl-CoA + 0.0004 tetracosanoyl-CoA + 0.0004 tricosanoyl-CoA + 0.0004 tridecanoyl-CoA => acyl-CoA pool | cytosol | - | - | -
cholesterol-ester pool formation and breakdown | cholesterol-ester pool => 0.0004 cholesterol-ester-10,13,16,19-docosa + 0.0004 cholesterol-ester-10,13,16-docosa + 0.0004 cholesterol-ester-10-hepta + 0.0004 cholesterol-ester-11,14,17-eico + 0.0004 cholesterol-ester-11,14-eicosa + 0.0004 cholesterol-ester-11-docose + 0.0004 cholesterol-ester-11-eico + 0.0004 cholesterol-ester-12,15,18,21-tetracosa + 0.0004 cholesterol-ester-13,16,19-doco + 0.0004 cholesterol-ester-13,16-docosa + 0.0004 cholesterol-ester-13-docose + 0.0004 cholesterol-ester-13-eicose + 0.0004 cholesterol-ester-13-octade + 0.0004 cholesterol-ester-15-tetra + 0.0278 cholesterol-ester-4,7,10,13,16,19-doco + 0.0038 cholesterol-ester-4,7,10,13,16-docosa + 0.0116 cholesterol-ester-5,8,11,14,17-eico + 0.0004 cholesterol-ester-5,8,11-eico + 0.0004 cholesterol-ester-5-tetra + 0.0004 cholesterol-ester-6,9,12,15,18,21-tetra + 0.0004 cholesterol-ester-6,9,12,15,18-tetraco + 0.0025 cholesterol-ester-6,9,12,15-octa + 0.0004 cholesterol-ester-6,9-octa + 0.0059 cholesterol-ester-7,10,13,16,19-docosa + 0.0014 cholesterol-ester-7,10,13,16-docosa + 0.0004 cholesterol-ester-7-hexa + 0.0004 cholesterol-ester-7-octade + 0.0004 cholesterol-ester-7-tetrade + 0.0115 cholesterol-ester-8,11,14,17-eico + 0.0004 cholesterol-ester-8,11-eico + 0.0004 cholesterol-ester-9,12,15,18,21-tetra + 0.0004 cholesterol-ester-9,12,15,18-tetraco + 0.0004 cholesterol-ester-9-eicose + 0.0004 cholesterol-ester-9-heptade + 0.0004 cholesterol-ester-9-octa + 0.0004 cholesterol-ester-9-tetrade + 0.1083 cholesterol-ester-arach + 0.025 cholesterol-ester-cis-vac + 0.0215 cholesterol-ester-dihomo-gamma + 0.0004 cholesterol-ester-docosa + 0.0004 cholesterol-ester-eico + 0.0029 cholesterol-ester-gamma-lin + 0.0004 cholesterol-ester-heneico + 0.0004 cholesterol-ester-hepta + 0.0004 cholesterol-ester-hexacosa + 0.0004 cholesterol-ester-hexecose + 0.0004 cholesterol-ester-laur + 0.1915 cholesterol-ester-lin + 0.0084 cholesterol-ester-linolen + 0.0133 cholesterol-ester-myrist + 0.0004 cholesterol-ester-nanode + 0.1545 cholesterol-ester-ol + 0.222 cholesterol-ester-palm + 0.0219 cholesterol-ester-palmn + 0.0004 cholesterol-ester-penta + 0.1498 cholesterol-ester-stea + 0.0004 cholesterol-ester-tetraco + 0.0004 cholesterol-ester-trico + 0.0004 cholesterol-ester-tridec | endoplasmic reticulum | - | - | -
cholesterol-ester pool formation and breakdown (reversible) | 0.0004 cholesterol-ester-10,13,16,19-docosa + 0.0004 cholesterol-ester-10,13,16-docosa + 0.0004 cholesterol-ester-10-hepta + 0.0004 cholesterol-ester-11,14,17-eico + 0.0004 cholesterol-ester-11,14-eicosa + 0.0004 cholesterol-ester-11-docose + 0.0004 cholesterol-ester-11-eico + 0.0004 cholesterol-ester-12,15,18,21-tetracosa + 0.0004 cholesterol-ester-13,16,19-doco + 0.0004 cholesterol-ester-13,16-docosa + 0.0004 cholesterol-ester-13-docose + 0.0004 cholesterol-ester-13-eicose + 0.0004 cholesterol-ester-13-octade + 0.0004 cholesterol-ester-15-tetra + 0.0278 cholesterol-ester-4,7,10,13,16,19-doco + 0.0038 cholesterol-ester-4,7,10,13,16-docosa + 0.0116 cholesterol-ester-5,8,11,14,17-eico + 0.0004 cholesterol-ester-5,8,11-eico + 0.0004 cholesterol-ester-5-tetra + 0.0004 cholesterol-ester-6,9,12,15,18,21-tetra + 0.0004 cholesterol-ester-6,9,12,15,18-tetraco + 0.0025 cholesterol-ester-6,9,12,15-octa + 0.0004 cholesterol-ester-6,9-octa + 0.0059 cholesterol-ester-7,10,13,16,19-docosa + 0.0014 cholesterol-ester-7,10,13,16-docosa + 0.0004 cholesterol-ester-7-hexa + 0.0004 cholesterol-ester-7-octade + 0.0004 cholesterol-ester-7-tetrade + 0.0115 cholesterol-ester-8,11,14,17-eico + 0.0004 cholesterol-ester-8,11-eico + 0.0004 cholesterol-ester-9,12,15,18,21-tetra + 0.0004 cholesterol-ester-9,12,15,18-tetraco + 0.0004 cholesterol-ester-9-eicose + 0.0004 cholesterol-ester-9-heptade + 0.0004 cholesterol-ester-9-octa + 0.0004 cholesterol-ester-9-tetrade + 0.1083 cholesterol-ester-arach + 0.025 cholesterol-ester-cis-vac + 0.0215 cholesterol-ester-dihomo-gamma + 0.0004 cholesterol-ester-docosa + 0.0004 cholesterol-ester-eico + 0.0029 cholesterol-ester-gamma-lin + 0.0004 cholesterol-ester-heneico + 0.0004 cholesterol-ester-hepta + 0.0004 cholesterol-ester-hexacosa + 0.0004 cholesterol-ester-hexecose + 0.0004 cholesterol-ester-laur + 0.1915 cholesterol-ester-lin + 0.0084 cholesterol-ester-linolen + 0.0133 cholesterol-ester-myrist + 0.0004 cholesterol-ester-nanode + 0.1545 cholesterol-ester-ol + 0.222 cholesterol-ester-palm + 0.0219 cholesterol-ester-palmn + 0.0004 cholesterol-ester-penta + 0.1498 cholesterol-ester-stea + 0.0004 cholesterol-ester-tetraco + 0.0004 cholesterol-ester-trico + 0.0004 cholesterol-ester-tridec => cholesterol-ester pool | endoplasmic reticulum | - | - | -